Malonyl-CoA biosynthesis in Vanrija humicola

Class: Lipid metabolism. Proteins placed by automatic annotation (unreviewed entries).

Sub-pathway: malonyl-CoA from acetyl-CoA
Step 1 of 1: biotin carboxylase (EC 6.3.4.14); acetyl-CoA carboxylase (EC 6.4.1.2). Genes: VHUM_01083 (A0A7D8ZA36)
  N(6)-biotinyl-L-lysyl-[protein] + hydrogencarbonate + ATP = N(6)-carboxybiotinyl-L-lysyl-[protein] + ADP + phosphate + H(+) [RHEA:13501]
  hydrogencarbonate + acetyl-CoA + ATP = malonyl-CoA + ADP + phosphate + H(+) [RHEA:11308]

Not placed at a step:
Other members. Genes: VHUM_04056 (A0A7D8UZ25)
